# Two-component system - Limosilactobacillus allomucosae
KEGG pathway lalo02020
Organism: Limosilactobacillus allomucosae (Prokaryotes > Bacteria > Bacilli > Limosilactobacillus)
Projected from a reference pathway through KEGG orthologs, so not all of it need apply to this organism.
Only part of this genome's gene assignments is listed here.
Class: Environmental Information Processing > Signal transduction

Two-component signal transduction systems enable bacteria to sense, respond, and adapt to changes in their environment or in their intracellular state. Each two-component system consists of a sensor protein-histidine kinase (HK) and a response regulator (RR). In the prototypical two-component pathway, the sensor HK phosphorylates its own conserved His residue in response to a signal(s) in the environment. Subsequently, the phosphoryl group of HK is transferred onto a specific Asp residue on the RR. The activated RR can then effect changes in cellular physiology, often by regulating gene expression. Two-component pathways thus often enable cells to sense and respond to stimuli by inducing changes in transcription.

Interactions and regulation (reference wiring, genes placed by orthology):
walK activates yycF by phosphorylation.

Genes:
cydB (ABC765_07025): cytochrome bd ubiquinol oxidase subunit II [K00426; EC 7.1.1.7]
citF (ABC765_09935): citrate lyase subunit alpha / citrate CoA-transferase [K01643; EC 2.8.3.10]
citE (ABC765_09940): citrate lyase subunit beta / citryl-CoA lyase [K01644; EC 4.1.3.34]
citD (ABC765_09945): citrate lyase subunit gamma (acyl carrier protein) [K01646]
wecB (ABC765_03635): UDP-N-acetylglucosamine 2-epimerase (non-hydrolysing) [K01791; EC 5.1.3.14]
wecB (ABC765_04790): UDP-N-acetylglucosamine 2-epimerase (non-hydrolysing) [K01791; EC 5.1.3.14]
citC (ABC765_09950): [citrate (pro-3S)-lyase] ligase [K01910; EC 6.2.1.22]
glnA (ABC765_07795): glutamine synthetase [K01915; EC 6.3.1.2]
dnaA (ABC765_00005): chromosomal replication initiator protein [K02313]
dltA (ABC765_00265): D-alanine--poly(phosphoribitol) ligase subunit 1 [K03367; EC 6.1.1.13]
dltD (ABC765_00250): D-alanine transfer protein [K03740]
citX (ABC765_07740): holo-ACP synthase [K05964; EC 2.7.7.61]
walK (ABC765_00090): two-component system, OmpR family, sensor histidine kinase VicK [K07652; EC 2.7.13.3]
yycF (ABC765_00085): two-component system, OmpR family, response regulator VicR [K07668]
dltC (ABC765_00255): D-alanine--poly(phosphoribitol) ligase subunit 2 [K14188; EC 6.1.1.13]
mprF (ABC765_09890): phosphatidylglycerol lysyltransferase [K14205; EC 2.3.2.3]
